Organism: Lupinus albus
Source: MapMan bin assignment (PLAZA 5.0)

Serine C-palmitoyltransferase complex (9):
Lalb_Chr14g0363921, Lalb_Chr14g0368521, Lalb_Chr22g0354981, Lalb_Chr22g0360011, Lalb_Chr02g0156801, Lalb_Chr24g0399381, Lalb_Chr08g0232711, Lalb_Chr11g0074141, Lalb_Chr13g0293771

Delta-8 desaturase (6):
Lalb_Chr04g0256101, Lalb_Chr23g0267781, Lalb_Chr16g0385861, Lalb_Chr09g0329341, Lalb_Chr05g0220431, Lalb_Chr08g0245051

Fatty acid 2-hydroxylase (5):
Lalb_Chr07g0189041, Lalb_Chr12g0208771, Lalb_Chr13g0291461, Lalb_Chr13g0291471, Lalb_Chr20g0120161

Ceramide glucosyltransferase (4):
Lalb_Chr05g0223231, Lalb_Chr09g0331531, Lalb_Chr22g0352551, Lalb_Chr24g0397311

Ceramide kinase (2):
Lalb_Chr15g0079671, Lalb_Chr18g0048951

Glycosylinositol phosphorylceramide (GIPC) (14):
Lalb_Chr01g0022821, Lalb_Chr02g0151231, Lalb_Chr03g0032981, Lalb_Chr03g0042811, Lalb_Chr04g0250691, Lalb_Chr04g0262141, Lalb_Chr06g0168201, Lalb_Chr06g0170091, Lalb_Chr07g0193131, Lalb_Chr10g0105061, Lalb_Chr13g0291301, Lalb_Chr17g0346661, Lalb_Chr19g0124911, Lalb_Chr21g0313121

Serine C-palmitoyltransferase regulator (3):
Lalb_Chr10g0100701, Lalb_Chr04g0254341, Lalb_Chr17g0342801

Ketosphinganine reductase (3):
Lalb_Chr15g0087401, Lalb_Chr18g0056161, Lalb_Chr20g0118481

Sphingobase hydroxylase (5):
Lalb_Chr02g0141661, Lalb_Chr21g0305641, Lalb_Chr17g0340611, Lalb_Chr06g0161841, Lalb_Chr10g0098221

Delta-4 desaturase (1):
Lalb_Chr18g0059701

Ceramide synthase (5):
Lalb_Chr16g0391901, Lalb_Chr09g0328331, Lalb_Chr05g0219171, Lalb_Chr10g0099421, Lalb_Chr05g0229001

Sphingosine transfer protein (4):
Lalb_Chr02g0146061, Lalb_Chr15g0088711, Lalb_Chr20g0119981, Lalb_Chr21g0308991

Sphingoid long-chain base phosphate phosphatase (4):
Lalb_Chr01g0017621, Lalb_Chr20g0111071, Lalb_Chr20g0111081, Lalb_Chr25g0287641

MapMan bin: Lipid metabolism > sphingolipid biosynthesis
Identifier: 5.4
Parent bin: Lipid metabolism
Child terms with annotated genes: Lipid metabolism > sphingolipid biosynthesis > serine C-palmitoyltransferase complex (9); Lipid metabolism > sphingolipid biosynthesis > delta-8 sphingolipid desaturase (SLD) (6); Lipid metabolism > sphingolipid biosynthesis > sphingolipid fatty acid 2-hydroxylase (FAH) (5); Lipid metabolism > sphingolipid biosynthesis > ceramide glucosyltransferase (GCS) (4); Lipid metabolism > sphingolipid biosynthesis > ceramide kinase (2); Lipid metabolism > sphingolipid biosynthesis > glycosylinositol phosphorylceramide (GIPC) biosynthesis (14); Lipid metabolism > sphingolipid biosynthesis > serine C-palmitoyltransferase regulator (ORM) (3); Lipid metabolism > sphingolipid biosynthesis > ketosphinganine reductase (TSC10) (3); Lipid metabolism > sphingolipid biosynthesis > sphingobase hydroxylase (SBH) (5); Lipid metabolism > sphingolipid biosynthesis > delta-4 sphingolipid desaturase (DSD) (1); Lipid metabolism > sphingolipid biosynthesis > ceramide synthase (LOH) (5); Lipid metabolism > sphingolipid biosynthesis > sphingosine transfer protein (4); Lipid metabolism > sphingolipid biosynthesis > sphingoid long-chain base phosphate phosphatase (4)
